# Chromatin organisation > nucleosome remodeling > SWI/SNF chromatin remodeling complexes > BAF-type modules

Organism: Brassica oleracea
Source: MapMan bin assignment (PLAZA 5.0)

Chromatin organisation > nucleosome remodeling > SWI/SNF chromatin remodeling complexes > BAF-type modules > component AN3/GIF (3):
- BolC9t53461H
- BolC7t44559H
- BolC2t11839H

Chromatin organisation > nucleosome remodeling > SWI/SNF chromatin remodeling complexes > BAF-type modules > component BRD (4):
- BolC5t30629H
- BolC6t40082H
- BolC7t42829H
- BolC8t49659H

Chromatin organisation > nucleosome remodeling > SWI/SNF chromatin remodeling complexes > BAF-type modules > component BCL7B (4):
- BolC1t01606H
- BolC3t14077H
- BolC7t45681H
- BolC9t57449H

Chromatin organisation > nucleosome remodeling > SWI/SNF chromatin remodeling complexes > BAF-type modules > component GLTSCR (2):
- BolC1t05829H
- BolC9t58802H

Identifier: 12.4.1.2
Parent bin: Chromatin organisation > nucleosome remodeling > SWI/SNF chromatin remodeling complexes
Child terms with annotated genes: Chromatin organisation > nucleosome remodeling > SWI/SNF chromatin remodeling complexes > BAF-type modules > component AN3/GIF (3); Chromatin organisation > nucleosome remodeling > SWI/SNF chromatin remodeling complexes > BAF-type modules > component BRD (4); Chromatin organisation > nucleosome remodeling > SWI/SNF chromatin remodeling complexes > BAF-type modules > component BCL7B (4); Chromatin organisation > nucleosome remodeling > SWI/SNF chromatin remodeling complexes > BAF-type modules > component GLTSCR (2)
